Pnma8b
Organism: Mus musculus (translated from human by orthology)
Identifier: G3X9N3

Regulation collected from pathway and interaction resources:
1. Ar (Androgen receptor) regulates transcription of Pnma8b [HTRIdb; PMID 20610535]